L-kynurenine degradation in Hansenula ciferrii

Class: Amino-acid degradation. Proteins placed by automatic annotation (unreviewed entries).

Sub-pathway: L-alanine and anthranilate from L-kynurenine
Step 1 of 1: kynureninase (EC 3.7.1.3). Genes: BNA5 (BN7_1149, K0KKF9)
  L-kynurenine + H2O = anthranilate + L-alanine + H(+) [RHEA:16813]
  3-hydroxy-L-kynurenine + H2O = 3-hydroxyanthranilate + L-alanine + H(+) [RHEA:25143]
